# Atp5mc3
Organism: Mus musculus (translated from human by orthology)
Identifier: P56384
Protein name: ATP synthase F(0) complex subunit C3, mitochondrial

Regulation collected from pathway and interaction resources:
Binding partners, no direction known: Abhd16a [HPRD, SPIKE; PMID 14667819, 17145710]